ajugose biosynthesis II (galactinol-independent)

Organism: Spirodela polyrhiza
Source: SpirodelaCyc enzyme list, placed on PMN pathways by enzyme name (computationally predicted pathway/genome database)

Reactions in order:
1. 2 raffinose => stachyose + sucrose (EC 2.4.1; RXN-8287)
   enzyme: alpha-galactosidase, encoded by SPIPO16G0033600, SPIPO13G0038900, SPIPO3G0002900, SPIPO1G0040800
2. 2 stachyose => verbascose + raffinose (EC 2.4.1; RXN-8286)
   enzyme: alpha-galactosidase, encoded by SPIPO16G0033600, SPIPO13G0038900, SPIPO3G0002900, SPIPO1G0040800
3. 2 verbascose => ajugose + stachyose (EC 2.4.1; RXN-8285)
   enzyme: alpha-galactosidase, encoded by SPIPO16G0033600, SPIPO13G0038900, SPIPO3G0002900, SPIPO1G0040800

Genes (4): SPIPO16G0033600, SPIPO13G0038900, SPIPO3G0002900, SPIPO1G0040800

Identifier: PWY-5343
Synonyms: verbascose biosynthesis II (galactinol-independent); ajugose biosynthesis II (via galactan:galactan galactosyltransferase)
Pathway class: Oligosaccharide Biosynthesis
Evidence in the reference record: computational

Summary (from the reference record of this pathway):
General Information: verbascose and ajugose are two members of the so-called 'raffinose series' of sucrosyl oligosaccharides (also known as raffinose family oligosaccharides, RFOs). Sucrosyl oligosaccharides represent a large portion of primary oligosaccharides in plants (defined as oligosaccharides synthesized by the action of a glycosyl transferase that mediates the transfer of a glycopyranosyl residue to either the glucopyranosyl or fructofuranosyl moiety of sucrose. They are differentiated from secondary oligosaccharides which are generated by the hydrolysis of higher oligosaccharides, polysaccharides or heterosides. For review, see ). Members of the raffinose series occur at least in traces in each plant family; it is one of the most widespread sucrosyl oligosaccharide series in flowering plants and might even be ubiquitous (see for review). This series comprises raffinose, stachyose, verbascose,ajugose (see also ajugose biosynthesis I (galactinol-dependent)) as well as several other compounds with a higher degree of polymerization (DP; the highest is a nonasaccharide; none of these higher-DP oligosaccharides in the series have not yet been named). The sugars of this series consist of α1,6-linked chains of D-galactose attached to the 6-glucosyl position of sucrose. They are synthesized in leaves, roots and tubers. Raffinose and stachyose are the two most commonly found oligosaccharides of this series (see stachyose biosynthesis). However, higher RFOs with DP are also found in certain species such as the frost-hardy Ajuga reptans, in which both short-chain and long-chain RFOs are present and have been speculated to act as antifreeze or antisalt agents [PMID 12232288, 12228647, 12223871, 10758476]. The biosynthesis of higher-DP RFOs appears to occurs via two routes: one is dependent on galactinol, and requires enzymes similar to that of the stachyose biosynthesis pathway, the other does not appear to require galactinol (this pathway). This latter route has been discovered recently [PMID 12232288, 12060258]. Enzymes of the pathway: A single enzyme has been described that can catalyze all the polymerization steps of this pathway. This enzyme, galactan:galactan galactosyltransferase, catalyzes the chain elongation of RFOs by transferring a terminal α-galactosyl residue from one RFO molecule to another instead of using galactinol as galactosyl donor [PMID 12060258, 15034167].
